Pathway: Thiamine metabolism - Natronosalvus halobius
KEGG pathway halv00730
Organism: Natronosalvus halobius (Prokaryotes > Archaea > Methanobacteriota > Natronosalvus)
Projected from a reference pathway through KEGG orthologs, so not all of it need apply to this organism.
Class: Metabolism > Metabolism of cofactors and vitamins

Thiamine biosynthesis, archaea, AIR (+ NAD+) => TMP/TPP (module M00896, partly present)
Step 1: Glycine + NAD+ => ADP-5-ethyl-4-methylthiazole-2-carboxylate. NAD+ + Glycine + Hydrogen sulfide <=> Nicotinamide + ADP-5-ethyl-4-methylthiazole-2-carboxylate + 3 H2O (R12026, EC 2.4.2.59). Catalysed by sulfide-dependent adenosine diphosphate thiazole synthase: NGM15_08750.
Step 2: ADP-5-ethyl-4-methylthiazole-2-carboxylate => 2-(2-Carboxy-4-methylthiazol-5-yl)ethyl phosphate. Reaction R10711. No gene is listed for this step.
Step 3: New starting compound: Aminoimidazole ribotide => 4-Amino-2-methyl-5-(phosphooxymethyl)pyrimidine. Aminoimidazole ribotide + S-Adenosyl-L-methionine <=> 4-Amino-2-methyl-5-(phosphooxymethyl)pyrimidine + 5'-Deoxyadenosine + L-Methionine + Formate + CO (R03472, EC 4.1.99.17). Catalysed by phosphomethylpyrimidine synthase: thiC (NGM15_02210).
Step 4: 4-Amino-2-methyl-5-(phosphooxymethyl)pyrimidine => 4-Amino-5-hydroxymethyl-2-methylpyrimidine diphosphate. Reaction R04509. No gene is listed for this step.
Step 5: 4-Amino-5-hydroxymethyl-2-methylpyrimidine diphosphate + 2-(2-Carboxy-4-methylthiazol-5-yl)ethyl phosphate => Thiamin monophosphate. 4-Amino-5-hydroxymethyl-2-methylpyrimidine diphosphate + 2-(2-Carboxy-4-methylthiazol-5-yl)ethyl phosphate <=> Thiamin monophosphate + Diphosphate + CO2 (R10712, EC 2.5.1.3). Catalysed by thiamine-phosphate pyrophosphorylase: thiE (NGM15_06120).
Step 6: Thiamin monophosphate => Thiamin diphosphate. ATP + Thiamin monophosphate <=> ADP + Thiamin diphosphate (R00617, EC 2.7.4.16). Catalysed by thiamine-monophosphate kinase: thiL (NGM15_14310).

Further reactions
Adenylyl-[sulfur-carrier protein] => Thiocarboxy-[sulfur-carrier protein]. [Enzyme]-S-sulfanylcysteine + Adenylyl-[sulfur-carrier protein] + Reduced acceptor <=> AMP + Thiocarboxy-[sulfur-carrier protein] + [Enzyme]-cysteine + Acceptor (R07461, EC 2.8.1.4). Catalysed by tRNA uracil 4-sulfurtransferase: NGM15_02270.
4-Amino-5-hydroxymethyl-2-methylpyrimidine diphosphate + 4-Methyl-5-(2-phosphooxyethyl)thiazole => Thiamin monophosphate. 4-Amino-5-hydroxymethyl-2-methylpyrimidine diphosphate + 4-Methyl-5-(2-phosphooxyethyl)thiazole <=> Diphosphate + Thiamin monophosphate (R03223, EC 2.5.1.3). Catalysed by thiamine-phosphate pyrophosphorylase: thiE.
Thiamin diphosphate => Thiamin triphosphate. Thiamin diphosphate + ADP <=> Thiamin triphosphate + AMP (R11319, EC 2.7.4.3). Catalysed by adenylate kinase: NGM15_01720.
Thiamine => 4-Amino-5-hydroxymethyl-2-methylpyrimidine + 5-(2-Hydroxyethyl)-4-methylthiazole. Thiamine + H2O <=> 4-Amino-5-hydroxymethyl-2-methylpyrimidine + 5-(2-Hydroxyethyl)-4-methylthiazole + H+ (R02133, EC 3.5.99.2). Catalysed by thiaminase (transcriptional activator TenA): tenA (NGM15_05465).
4-Amino-5-aminomethyl-2-methylpyrimidine => 4-Amino-5-hydroxymethyl-2-methylpyrimidine. 4-Amino-5-aminomethyl-2-methylpyrimidine + H2O <=> 4-Amino-5-hydroxymethyl-2-methylpyrimidine + Ammonia (R09993, EC 3.5.99.2). Catalysed by thiaminase (transcriptional activator TenA): tenA.
